L-methionine biosynthesis via salvage pathway in Facklamia hominis CCUG 36813

Class: Amino-acid biosynthesis. Proteins placed by automatic annotation (unreviewed entries).

Sub-pathway: S-methyl-5-thio-alpha-D-ribose 1-phosphate from S-methyl-5'-thioadenosine (hydrolase route)
Step 1 of 2: adenosylhomocysteine nucleosidase (EC 3.2.2.9). Genes: HMPREF9706_00089 (K1LMY5)
  5'-deoxyadenosine + H2O = 5-deoxy-D-ribose + adenine [RHEA:29859]
